KBase model GCF_000023965.1: Transport, Inner Membrane
Organism: Halomicrobium mukohataei DSM 12286
14 reactions and 21 genes.
The model file names no subsystems; reactions are grouped by the subsystem or pathway that their identifiers have in BiGG, VMH, KEGG or MetaCyc, so a group may be only a fragment of its pathway.

reaction | equation | compartment | EC | gene rule | PMID
Cob(1)alamin transport via ABC system | H2O [cytosol] + ATP [cytosol] + Cbl [extracellular space] → ADP [cytosol] + Phosphate [cytosol] + H+ [cytosol] + Cbl [cytosol] | several | 3.6.3.33 | btuC [HMUK_RS13525] and HMUK_RS13520 and HMUK_RS13530 | -
ATP phosphohydrolase (glycerol-3-phosphate-importing) | H2O [cytosol] + ATP [cytosol] + Glycerol-3-phosphate [extracellular space] → ADP [cytosol] + Phosphate [cytosol] + H+ [cytosol] + Glycerol-3-phosphate [cytosol] | several | 3.6.3.20, 7.6.2.j | (HMUK_RS01525 and HMUK_RS04500) or (HMUK_RS04490 and HMUK_RS01540) or HMUK_RS01530 or HMUK_RS01535 | -
L-arabinose transport via proton symport | H+ [extracellular space] + L-Arabinose [extracellular space] ⇌ H+ [cytosol] + L-Arabinose [cytosol] | several | - | HMUK_RS15585 | -
spermidine transport via ABC system | H2O [cytosol] + ATP [cytosol] + Spermidine [extracellular space] → ADP [cytosol] + Phosphate [cytosol] + H+ [cytosol] + Spermidine [cytosol] | several | 3.6.3.31 | HMUK_RS16380 and HMUK_RS09270 | -
D-xylose transport in via proton symport | H+ [extracellular space] + Xylose [extracellular space] ⇌ H+ [cytosol] + Xylose [cytosol] | several | - | HMUK_RS15585 | -
putrescine transport via ABC system | H2O [cytosol] + ATP [cytosol] + Putrescine [extracellular space] → ADP [cytosol] + Phosphate [cytosol] + H+ [cytosol] + Putrescine [cytosol] | several | 3.6.3.31 | HMUK_RS16380 and HMUK_RS09270 | -
L-arabinose transport via ABC system | H2O [cytosol] + ATP [cytosol] + L-Arabinose [extracellular space] → ADP [cytosol] + Phosphate [cytosol] + H+ [cytosol] + L-Arabinose [cytosol] | several | - | HMUK_RS10930 | -
ATP phosphohydrolase (disaccharide-importing) | H2O [cytosol] + ATP [cytosol] + Amylotriose [extracellular space] → ADP [cytosol] + Phosphate [cytosol] + H+ [cytosol] + Amylotriose [cytosol] | several | 3.6.3.18 | HMUK_RS10915 and HMUK_RS10925 and HMUK_RS08715 and HMUK_RS00925 and HMUK_RS00935 and HMUK_RS15620 and HMUK_RS10930 | -
D-galactose transport in via proton symport | H+ [extracellular space] + Galactose [extracellular space] ⇌ H+ [cytosol] + Galactose [cytosol] | several | - | HMUK_RS15585 | -
Maltose-ABC transport | H2O [cytosol] + ATP [cytosol] + Maltose [extracellular space] → ADP [cytosol] + Phosphate [cytosol] + H+ [cytosol] + Maltose [cytosol] | several | 3.6.3.18, 3.6.3.19, 3.A.1.1.- | (HMUK_RS15620 and HMUK_RS10930 and HMUK_RS08715) or HMUK_RS10930 or (HMUK_RS00935 and HMUK_RS00925 and HMUK_RS10915 and HMUK_RS10925) | -
maltohexaose transport via ABC system | H2O [cytosol] + ATP [cytosol] + Maltohexaose [extracellular space] → ADP [cytosol] + Phosphate [cytosol] + H+ [cytosol] + Maltohexaose [cytosol] | several | - | (HMUK_RS00925 and HMUK_RS10925) or (HMUK_RS15620 and HMUK_RS10930 and HMUK_RS08715) or (HMUK_RS00935 and HMUK_RS10915) | -
thiamine transport via ABC system | H2O [cytosol] + ATP [cytosol] + Thiamin [extracellular space] → ADP [cytosol] + Phosphate [cytosol] + H+ [cytosol] + Thiamin [cytosol] | several | 7.6.2.p | HMUK_RS09260 and HMUK_RS09265 | -
D-Glucose-ABC transport | H2O [cytosol] + ATP [cytosol] + D-Glucose [extracellular space] → ADP [cytosol] + Phosphate [cytosol] + D-Glucose [cytosol] + H+ [cytosol] | several | 7.5.2.- | HMUK_RS10930 | -
manganese transport in via proton symport | Mn2+ [extracellular space] + H+ [extracellular space] → Mn2+ [cytosol] + H+ [cytosol] | several | 2.A.55.-.- | - | -